A KEGG organism pathway
Organism: Streptomyces griseofuscus (Prokaryotes > Bacteria > Actinomycetota > Streptomyces)
Derived from the reference map by orthology, which does not show that the pathway is active here.

Genes
- arc (HEP81_06127): proteasome ATPase [K13527]
- prcA (HEP81_06132): proteasome subunit alpha [K03432; EC 3.4.25.1]
- prcB_1 (HEP81_00618): proteasome subunit beta [K03433; EC 3.4.25.1]
- prcB_2 (HEP81_06131): proteasome subunit beta [K03433; EC 3.4.25.1]

This pathway is Proteasome - Streptomyces griseofuscus.
KEGG pathway sgf03050
Class: Genetic Information Processing > Folding, sorting and degradation
